Jcr4S00968.20 targets (part 2 of 3)
Jatropha curcas, PlantRegMap

Method: promoter scan with the factor's binding motif, no further support

Genes with the motif in their promoter, continued:
Jcr4S02764.10, Jcr4S02765.10, Jcr4S02765.20, Jcr4S02781.40, Jcr4S02781.50, Jcr4S02785.30, Jcr4S02790.10, Jcr4S02791.40, Jcr4S02794.30, Jcr4S02799.10, Jcr4S02799.20, Jcr4S02801.20, Jcr4S02802.30, Jcr4S02810.10, Jcr4S02818.10, Jcr4S02821.10, Jcr4S02822.20, Jcr4S02824.20, Jcr4S02827.10, Jcr4S02829.60, Jcr4S02830.30, Jcr4S02834.10, Jcr4S02838.60, Jcr4S02839.30, Jcr4S02840.10,
Jcr4S02840.40, Jcr4S02843.100, Jcr4S02843.140, Jcr4S02848.30, Jcr4S02848.50, Jcr4S02849.20, Jcr4S02850.10, Jcr4S02850.20, Jcr4S02852.10, Jcr4S02852.50, Jcr4S02858.10, Jcr4S02859.10, Jcr4S02860.50, Jcr4S02861.30, Jcr4S02861.40, Jcr4S02866.40, Jcr4S02867.10, Jcr4S02867.30, Jcr4S02867.50, Jcr4S02869.40, Jcr4S02869.50, Jcr4S02869.70, Jcr4S02869.80, Jcr4S02871.10, Jcr4S02878.10,
Jcr4S02885.20, Jcr4S02887.10, Jcr4S02887.20, Jcr4S02890.10, Jcr4S02890.40, Jcr4S02897.30, Jcr4S02898.10, Jcr4S02898.60, Jcr4S02898.80, Jcr4S02900.20, Jcr4S02900.30, Jcr4S02905.20, Jcr4S02914.50, Jcr4S02915.10, Jcr4S02915.60, Jcr4S02920.20, Jcr4S02921.20, Jcr4S02922.30, Jcr4S02923.10, Jcr4S02923.20, Jcr4S02923.30, Jcr4S02923.50, Jcr4S02924.40, Jcr4S02924.50, Jcr4S02932.10,
Jcr4S02938.20, Jcr4S02938.30, Jcr4S02940.20, Jcr4S02940.70, Jcr4S02947.100, Jcr4S02947.50, Jcr4S02951.30, Jcr4S02954.10, Jcr4S02954.20, Jcr4S02955.20, Jcr4S02959.10, Jcr4S02966.10, Jcr4S02977.20, Jcr4S02983.10, Jcr4S02985.10, Jcr4S02989.50, Jcr4S02989.80, Jcr4S02992.40, Jcr4S02995.30, Jcr4S03002.10, Jcr4S03006.10, Jcr4S03019.30, Jcr4S03021.10, Jcr4S03021.20, Jcr4S03021.30,
Jcr4S03023.20, Jcr4S03026.20, Jcr4S03033.10, Jcr4S03035.10, Jcr4S03036.10, Jcr4S03036.30, Jcr4S03039.30, Jcr4S03041.20, Jcr4S03043.30, Jcr4S03043.40, Jcr4S03043.60, Jcr4S03048.30, Jcr4S03051.40, Jcr4S03051.60, Jcr4S03053.30, Jcr4S03053.40, Jcr4S03058.60, Jcr4S03060.20, Jcr4S03060.50, Jcr4S03068.10, Jcr4S03069.20, Jcr4S03069.30, Jcr4S03074.20, Jcr4S03076.10, Jcr4S03078.20,
Jcr4S03080.30, Jcr4S03081.20, Jcr4S03088.10, Jcr4S03094.20, Jcr4S03094.30, Jcr4S03094.40, Jcr4S03099.10, Jcr4S03103.10, Jcr4S03105.10, Jcr4S03107.10, Jcr4S03107.30, Jcr4S03114.10, Jcr4S03116.10, Jcr4S03116.50, Jcr4S03120.20, Jcr4S03126.10, Jcr4S03137.40, Jcr4S03138.20, Jcr4S03140.50, Jcr4S03140.60, Jcr4S03147.20, Jcr4S03160.20, Jcr4S03161.70, Jcr4S03163.10, Jcr4S03164.30,
Jcr4S03166.20, Jcr4S03169.10, Jcr4S03171.30, Jcr4S03179.40, Jcr4S03180.10, Jcr4S03180.20, Jcr4S03183.40, Jcr4S03189.10, Jcr4S03190.20, Jcr4S03193.40, Jcr4S03193.50, Jcr4S03195.40, Jcr4S03199.10, Jcr4S03201.20, Jcr4S03221.10, Jcr4S03222.10, Jcr4S03225.10, Jcr4S03231.30, Jcr4S03231.60, Jcr4S03233.40, Jcr4S03235.50, Jcr4S03236.40, Jcr4S03243.10, Jcr4S03245.10, Jcr4S03248.50,
Jcr4S03252.10, Jcr4S03252.20, Jcr4S03254.20, Jcr4S03255.20, Jcr4S03255.30, Jcr4S03255.40, Jcr4S03258.30, Jcr4S03262.20, Jcr4S03266.20, Jcr4S03270.20, Jcr4S03272.20, Jcr4S03277.20, Jcr4S03284.30, Jcr4S03288.30, Jcr4S03289.50, Jcr4S03289.60, Jcr4S03292.40, Jcr4S03294.10, Jcr4S03295.20, Jcr4S03296.60, Jcr4S03297.30, Jcr4S03304.20, Jcr4S03304.40, Jcr4S03310.10, Jcr4S03311.10,
Jcr4S03320.10, Jcr4S03321.10, Jcr4S03321.50, Jcr4S03325.50, Jcr4S03327.20, Jcr4S03332.10, Jcr4S03332.20, Jcr4S03335.50, Jcr4S03336.20, Jcr4S03336.30, Jcr4S03337.10, Jcr4S03342.60, Jcr4S03342.80, Jcr4S03346.30, Jcr4S03356.50, Jcr4S03357.20, Jcr4S03358.10, Jcr4S03363.20, Jcr4S03363.50, Jcr4S03363.70, Jcr4S03381.10, Jcr4S03384.30, Jcr4S03384.40, Jcr4S03384.60, Jcr4S03388.70,
Jcr4S03391.70, Jcr4S03392.10, Jcr4S03394.10, Jcr4S03396.20, Jcr4S03396.40, Jcr4S03402.30, Jcr4S03405.30, Jcr4S03405.40, Jcr4S03406.40, Jcr4S03406.60, Jcr4S03406.70, Jcr4S03410.50, Jcr4S03411.30, Jcr4S03412.10, Jcr4S03413.10, Jcr4S03417.10, Jcr4S03418.40, Jcr4S03420.30, Jcr4S03420.60, Jcr4S03430.20, Jcr4S03432.20, Jcr4S03437.20, Jcr4S03442.20, Jcr4S03444.10, Jcr4S03444.20,
Jcr4S03448.30, Jcr4S03452.40, Jcr4S03453.50, Jcr4S03458.30, Jcr4S03467.20, Jcr4S03467.40, Jcr4S03468.10, Jcr4S03468.40, Jcr4S03468.60, Jcr4S03470.30, Jcr4S03470.40, Jcr4S03474.10, Jcr4S03474.40, Jcr4S03475.10, Jcr4S03475.20, Jcr4S03475.30, Jcr4S03478.50, Jcr4S03483.10, Jcr4S03483.20, Jcr4S03484.10, Jcr4S03486.30, Jcr4S03491.20, Jcr4S03493.30, Jcr4S03494.10, Jcr4S03504.40,
Jcr4S03514.30, Jcr4S03519.30, Jcr4S03520.30, Jcr4S03521.10, Jcr4S03522.10, Jcr4S03522.20, Jcr4S03524.30, Jcr4S03525.10, Jcr4S03531.20, Jcr4S03534.30, Jcr4S03536.10, Jcr4S03536.20, Jcr4S03539.30, Jcr4S03546.10, Jcr4S03546.60, Jcr4S03547.20, Jcr4S03547.30, Jcr4S03548.10, Jcr4S03548.20, Jcr4S03552.50, Jcr4S03557.30, Jcr4S03557.50, Jcr4S03558.20, Jcr4S03566.10, Jcr4S03567.10,
Jcr4S03569.40, Jcr4S03572.10, Jcr4S03573.30, Jcr4S03575.10, Jcr4S03576.40, Jcr4S03585.30, Jcr4S03587.20, Jcr4S03592.10, Jcr4S03594.20, Jcr4S03594.40, Jcr4S03596.10, Jcr4S03597.10, Jcr4S03599.20, Jcr4S03599.30, Jcr4S03599.60, Jcr4S03605.70, Jcr4S03608.10, Jcr4S03609.20, Jcr4S03612.10, Jcr4S03613.20, Jcr4S03619.20, Jcr4S03625.10, Jcr4S03625.40, Jcr4S03628.10, Jcr4S03633.10,
Jcr4S03634.30, Jcr4S03635.50, Jcr4S03635.60, Jcr4S03639.30, Jcr4S03640.10, Jcr4S03646.30, Jcr4S03653.10, Jcr4S03653.30, Jcr4S03657.40, Jcr4S03665.50, Jcr4S03665.60, Jcr4S03665.70, Jcr4S03670.30, Jcr4S03681.10, Jcr4S03681.40, Jcr4S03682.10, Jcr4S03683.10, Jcr4S03683.30, Jcr4S03684.40, Jcr4S03689.10, Jcr4S03689.20, Jcr4S03690.20, Jcr4S03691.10, Jcr4S03691.30, Jcr4S03697.10,
Jcr4S03700.10, Jcr4S03701.20, Jcr4S03704.20, Jcr4S03704.30, Jcr4S03706.10, Jcr4S03715.10, Jcr4S03719.30, Jcr4S03722.10, Jcr4S03729.30, Jcr4S03735.10, Jcr4S03737.30, Jcr4S03742.10, Jcr4S03742.40, Jcr4S03746.70, Jcr4S03748.100, Jcr4S03748.90, Jcr4S03751.20, Jcr4S03752.10, Jcr4S03753.10, Jcr4S03762.50, Jcr4S03762.60, Jcr4S03772.30, Jcr4S03777.10, Jcr4S03782.20, Jcr4S03784.20,
Jcr4S03791.50, Jcr4S03799.20, Jcr4S03805.10, Jcr4S03806.10, Jcr4S03813.10, Jcr4S03818.40, Jcr4S03818.70, Jcr4S03822.20, Jcr4S03824.50, Jcr4S03827.20, Jcr4S03834.30, Jcr4S03841.20, Jcr4S03841.30, Jcr4S03846.30, Jcr4S03847.10, Jcr4S03847.50, Jcr4S03847.60, Jcr4S03847.80, Jcr4S03848.20, Jcr4S03850.30, Jcr4S03851.40, Jcr4S03852.10, Jcr4S03858.10, Jcr4S03864.40, Jcr4S03864.50,
Jcr4S03865.20, Jcr4S03866.10, Jcr4S03867.20, Jcr4S03869.20, Jcr4S03870.30, Jcr4S03875.10, Jcr4S03878.20, Jcr4S03879.10, Jcr4S03882.20, Jcr4S03882.30, Jcr4S03882.40, Jcr4S03885.10, Jcr4S03890.30, Jcr4S03892.10, Jcr4S03892.40, Jcr4S03892.50, Jcr4S03899.20, Jcr4S03900.20, Jcr4S03900.30, Jcr4S03909.20, Jcr4S03912.10, Jcr4S03925.10, Jcr4S03926.30, Jcr4S03927.10, Jcr4S03943.10,
Jcr4S03946.20, Jcr4S03949.30, Jcr4S03952.20, Jcr4S03953.10, Jcr4S03957.30, Jcr4S03957.40, Jcr4S03959.50, Jcr4S03960.40, Jcr4S03965.10, Jcr4S03971.40, Jcr4S03980.10, Jcr4S03985.10, Jcr4S03986.20, Jcr4S03986.40, Jcr4S03989.30, Jcr4S03991.20, Jcr4S03995.30, Jcr4S03996.20, Jcr4S03997.30, Jcr4S04000.30, Jcr4S04004.10, Jcr4S04005.10, Jcr4S04006.20, Jcr4S04012.10, Jcr4S04030.20,
Jcr4S04031.10, Jcr4S04031.30, Jcr4S04033.20, Jcr4S04033.40, Jcr4S04037.10, Jcr4S04038.20, Jcr4S04041.40, Jcr4S04046.30, Jcr4S04053.20, Jcr4S04057.20, Jcr4S04058.20, Jcr4S04063.10, Jcr4S04064.20, Jcr4S04065.30, Jcr4S04071.10, Jcr4S04077.20, Jcr4S04079.50, Jcr4S04081.30, Jcr4S04088.20, Jcr4S04090.10, Jcr4S04091.30, Jcr4S04095.20, Jcr4S04101.20, Jcr4S04105.10, Jcr4S04106.10,
Jcr4S04117.10, Jcr4S04126.10, Jcr4S04126.30, Jcr4S04127.10, Jcr4S04127.20, Jcr4S04128.10, Jcr4S04135.30, Jcr4S04135.40, Jcr4S04139.40, Jcr4S04139.70, Jcr4S04146.50, Jcr4S04149.70, Jcr4S04154.20, Jcr4S04156.10, Jcr4S04156.30, Jcr4S04162.20, Jcr4S04163.20, Jcr4S04166.30, Jcr4S04167.10, Jcr4S04168.30, Jcr4S04178.30, Jcr4S04180.10, Jcr4S04185.20, Jcr4S04185.40, Jcr4S04186.30,
Jcr4S04186.50, Jcr4S04190.10, Jcr4S04191.10, Jcr4S04194.20, Jcr4S04196.30, Jcr4S04197.10, Jcr4S04197.20, Jcr4S04198.20, Jcr4S04200.20, Jcr4S04203.10, Jcr4S04209.10, Jcr4S04209.20, Jcr4S04213.20, Jcr4S04213.40, Jcr4S04220.10, Jcr4S04220.40, Jcr4S04225.30, Jcr4S04230.60, Jcr4S04231.20, Jcr4S04232.20, Jcr4S04233.20, Jcr4S04236.20, Jcr4S04240.30, Jcr4S04241.40, Jcr4S04243.40,
Jcr4S04245.40, Jcr4S04246.30, Jcr4S04247.50, Jcr4S04248.60, Jcr4S04254.40, Jcr4S04255.50, Jcr4S04257.30, Jcr4S04262.50, Jcr4S04274.40, Jcr4S04275.10, Jcr4S04281.40, Jcr4S04282.10, Jcr4S04285.30, Jcr4S04286.10, Jcr4S04290.20, Jcr4S04296.30, Jcr4S04300.10, Jcr4S04300.20, Jcr4S04301.30, Jcr4S04309.30, Jcr4S04311.10, Jcr4S04311.20, Jcr4S04312.10, Jcr4S04315.10, Jcr4S04316.10,
Jcr4S04316.70, Jcr4S04323.10, Jcr4S04323.20, Jcr4S04332.20, Jcr4S04332.30, Jcr4S04338.10, Jcr4S04342.10, Jcr4S04344.60, Jcr4S04353.20, Jcr4S04358.10, Jcr4S04362.20, Jcr4S04362.40, Jcr4S04380.50, Jcr4S04382.20, Jcr4S04382.30, Jcr4S04385.10, Jcr4S04387.10, Jcr4S04389.60, Jcr4S04391.10, Jcr4S04393.20, Jcr4S04397.10, Jcr4S04408.70, Jcr4S04410.10, Jcr4S04411.10, Jcr4S04418.30,
Jcr4S04426.20, Jcr4S04429.10, Jcr4S04433.10, Jcr4S04434.20, Jcr4S04435.40, Jcr4S04437.20, Jcr4S04446.20, Jcr4S04447.30, Jcr4S04448.10, Jcr4S04450.10, Jcr4S04450.40, Jcr4S04454.20, Jcr4S04455.20, Jcr4S04455.30, Jcr4S04457.10, Jcr4S04457.20, Jcr4S04458.20, Jcr4S04460.30, Jcr4S04462.10, Jcr4S04462.40, Jcr4S04462.70, Jcr4S04469.50, Jcr4S04479.20, Jcr4S04483.20, Jcr4S04487.10,
Jcr4S04487.20, Jcr4S04488.10, Jcr4S04489.10, Jcr4S04494.10, Jcr4S04496.10, Jcr4S04503.20, Jcr4S04505.30, Jcr4S04506.10, Jcr4S04507.60, Jcr4S04509.10, Jcr4S04514.10, Jcr4S04521.30, Jcr4S04529.20, Jcr4S04530.10, Jcr4S04531.20, Jcr4S04533.20, Jcr4S04537.10, Jcr4S04538.50, Jcr4S04540.20, Jcr4S04548.10, Jcr4S04548.20, Jcr4S04554.40, Jcr4S04561.10, Jcr4S04562.10, Jcr4S04563.20,
Jcr4S04563.30, Jcr4S04574.20, Jcr4S04576.20, Jcr4S04591.40, Jcr4S04602.10, Jcr4S04613.10, Jcr4S04617.30, Jcr4S04620.20, Jcr4S04625.50, Jcr4S04628.20, Jcr4S04629.40, Jcr4S04633.20, Jcr4S04635.70, Jcr4S04643.20, Jcr4S04647.30, Jcr4S04650.20, Jcr4S04650.40, Jcr4S04650.50, Jcr4S04656.20, Jcr4S04660.10, Jcr4S04662.10, Jcr4S04674.10, Jcr4S04674.40, Jcr4S04676.10, Jcr4S04676.20,
Jcr4S04680.20, Jcr4S04684.10, Jcr4S04684.30, Jcr4S04694.10, Jcr4S04705.10, Jcr4S04707.20, Jcr4S04717.80, Jcr4S04722.20, Jcr4S04722.30, Jcr4S04732.50, Jcr4S04735.20, Jcr4S04737.10, Jcr4S04739.40, Jcr4S04740.20, Jcr4S04746.20, Jcr4S04747.10, Jcr4S04748.30, Jcr4S04749.20, Jcr4S04750.50, Jcr4S04752.20, Jcr4S04757.10, Jcr4S04757.20, Jcr4S04764.10, Jcr4S04765.10, Jcr4S04765.20,
Jcr4S04768.10, Jcr4S04770.20, Jcr4S04776.10, Jcr4S04779.20, Jcr4S04781.10, Jcr4S04783.30, Jcr4S04785.20, Jcr4S04787.10, Jcr4S04792.20, Jcr4S04796.20, Jcr4S04796.30, Jcr4S04796.60, Jcr4S04797.10, Jcr4S04797.40, Jcr4S04804.50, Jcr4S04807.10, Jcr4S04808.30, Jcr4S04818.10, Jcr4S04826.20, Jcr4S04826.60, Jcr4S04827.20, Jcr4S04828.30, Jcr4S04834.10, Jcr4S04839.10, Jcr4S04848.30,
Jcr4S04853.10, Jcr4S04854.10, Jcr4S04854.20, Jcr4S04857.20, Jcr4S04861.10, Jcr4S04864.10, Jcr4S04864.20, Jcr4S04864.40, Jcr4S04866.10, Jcr4S04872.30, Jcr4S04873.40, Jcr4S04878.50, Jcr4S04879.10, Jcr4S04879.30, Jcr4S04890.10, Jcr4S04890.30, Jcr4S04892.20, Jcr4S04896.20, Jcr4S04913.40, Jcr4S04918.10, Jcr4S04920.10, Jcr4S04922.20, Jcr4S04925.40, Jcr4S04936.50, Jcr4S04937.30,
Jcr4S04941.30, Jcr4S04942.20, Jcr4S04945.20, Jcr4S04946.20, Jcr4S04948.10, Jcr4S04954.10, Jcr4S04967.10, Jcr4S04970.30, Jcr4S04971.20, Jcr4S04971.60, Jcr4S04975.10, Jcr4S04977.20, Jcr4S04991.40, Jcr4S04993.40, Jcr4S04994.20, Jcr4S04999.10, Jcr4S04999.20, Jcr4S05003.50, Jcr4S05007.10, Jcr4S05009.10, Jcr4S05012.40, Jcr4S05022.20, Jcr4S05030.20, Jcr4S05032.10, Jcr4S05035.20,
Jcr4S05036.40, Jcr4S05038.40, Jcr4S05041.20, Jcr4S05041.30, Jcr4S05048.10, Jcr4S05052.20, Jcr4S05055.10, Jcr4S05058.10, Jcr4S05061.20, Jcr4S05068.10, Jcr4S05071.10, Jcr4S05082.10, Jcr4S05089.10, Jcr4S05097.20, Jcr4S05098.10, Jcr4S05105.10, Jcr4S05106.30, Jcr4S05114.30, Jcr4S05117.20, Jcr4S05122.10, Jcr4S05123.20, Jcr4S05125.20, Jcr4S05128.10, Jcr4S05130.40, Jcr4S05138.20,
Jcr4S05150.10, Jcr4S05162.10, Jcr4S05166.20, Jcr4S05166.30, Jcr4S05179.10, Jcr4S05202.10, Jcr4S05219.20, Jcr4S05221.30, Jcr4S05238.30, Jcr4S05238.40, Jcr4S05238.60, Jcr4S05250.20, Jcr4S05251.10, Jcr4S05252.40, Jcr4S05253.10, Jcr4S05254.10, Jcr4S05255.10, Jcr4S05255.60, Jcr4S05268.10, Jcr4S05273.30, Jcr4S05281.20, Jcr4S05298.10, Jcr4S05309.10, Jcr4S05316.30, Jcr4S05326.10,
Jcr4S05331.10, Jcr4S05335.10, Jcr4S05336.40, Jcr4S05343.10, Jcr4S05343.20, Jcr4S05350.10, Jcr4S05351.30, Jcr4S05353.20, Jcr4S05357.10, Jcr4S05366.10, Jcr4S05369.40, Jcr4S05372.20, Jcr4S05376.30, Jcr4S05377.20, Jcr4S05379.30, Jcr4S05379.40, Jcr4S05387.10, Jcr4S05388.10, Jcr4S05404.60, Jcr4S05407.40, Jcr4S05411.40, Jcr4S05413.10, Jcr4S05415.10, Jcr4S05415.20, Jcr4S05416.20,
Jcr4S05417.10, Jcr4S05417.30, Jcr4S05420.10, Jcr4S05421.10, Jcr4S05422.30, Jcr4S05431.10, Jcr4S05439.20, Jcr4S05441.10, Jcr4S05442.20, Jcr4S05442.40, Jcr4S05445.20, Jcr4S05451.10, Jcr4S05451.40, Jcr4S05451.50, Jcr4S05455.10, Jcr4S05465.10, Jcr4S05465.40, Jcr4S05466.10, Jcr4S05466.40, Jcr4S05468.40, Jcr4S05477.10, Jcr4S05479.10, Jcr4S05481.40, Jcr4S05484.10, Jcr4S05485.10,
Jcr4S05491.10, Jcr4S05493.20, Jcr4S05497.20, Jcr4S05501.20, Jcr4S05517.30, Jcr4S05522.10, Jcr4S05522.20, Jcr4S05522.30, Jcr4S05522.50, Jcr4S05532.60, Jcr4S05540.30, Jcr4S05543.10, Jcr4S05546.50, Jcr4S05547.20, Jcr4S05548.10, Jcr4S05552.20, Jcr4S05553.10, Jcr4S05553.20, Jcr4S05561.20, Jcr4S05567.10, Jcr4S05572.10, Jcr4S05574.10, Jcr4S05575.10, Jcr4S05579.30, Jcr4S05579.40,
Jcr4S05583.10, Jcr4S05583.20, Jcr4S05583.30, Jcr4S05584.20, Jcr4S05587.10, Jcr4S05589.10, Jcr4S05593.40, Jcr4S05595.10, Jcr4S05595.30, Jcr4S05600.20, Jcr4S05602.20, Jcr4S05605.20, Jcr4S05611.10, Jcr4S05612.30, Jcr4S05612.40, Jcr4S05618.10, Jcr4S05619.20, Jcr4S05620.10, Jcr4S05621.30, Jcr4S05622.30, Jcr4S05630.10, Jcr4S05633.10, Jcr4S05637.10, Jcr4S05643.30, Jcr4S05643.40,
Jcr4S05647.20, Jcr4S05656.10, Jcr4S05657.10, Jcr4S05657.30, Jcr4S05662.40, Jcr4S05663.30, Jcr4S05669.10, Jcr4S05675.10, Jcr4S05676.10, Jcr4S05680.20, Jcr4S05684.20, Jcr4S05689.10, Jcr4S05699.10, Jcr4S05704.10, Jcr4S05709.40, Jcr4S05712.20, Jcr4S05714.20, Jcr4S05715.20, Jcr4S05718.30, Jcr4S05723.10, Jcr4S05735.40, Jcr4S05740.10, Jcr4S05746.10, Jcr4S05748.30, Jcr4S05754.20,
Jcr4S05761.40, Jcr4S05762.20, Jcr4S05762.30, Jcr4S05763.20, Jcr4S05767.10, Jcr4S05769.10, Jcr4S05774.10, Jcr4S05775.50, Jcr4S05776.10, Jcr4S05779.10, Jcr4S05779.40, Jcr4S05779.50, Jcr4S05781.20, Jcr4S05784.30, Jcr4S05788.30, Jcr4S05789.30, Jcr4S05803.20, Jcr4S05805.20, Jcr4S05806.10, Jcr4S05811.70, Jcr4S05814.20, Jcr4S05824.20, Jcr4S05826.10, Jcr4S05833.20, Jcr4S05837.30,
Jcr4S05841.10, Jcr4S05850.10, Jcr4S05853.10, Jcr4S05857.10, Jcr4S05866.20, Jcr4S05875.20, Jcr4S05883.20, Jcr4S05901.10, Jcr4S05906.20, Jcr4S05932.30, Jcr4S05937.10, Jcr4S05937.20, Jcr4S05937.40, Jcr4S05937.50, Jcr4S05940.50, Jcr4S05943.60, Jcr4S05943.70, Jcr4S05952.10, Jcr4S05955.30, Jcr4S05961.30, Jcr4S05964.40, Jcr4S05974.10, Jcr4S05976.70, Jcr4S05977.10, Jcr4S05980.10,
Jcr4S05983.10, Jcr4S05985.20, Jcr4S05988.10, Jcr4S05989.50, Jcr4S06011.20, Jcr4S06012.10, Jcr4S06019.10, Jcr4S06023.10, Jcr4S06025.30, Jcr4S06028.10, Jcr4S06041.10, Jcr4S06044.30, Jcr4S06045.50, Jcr4S06047.20, Jcr4S06049.20, Jcr4S06062.10, Jcr4S06063.20, Jcr4S06068.40, Jcr4S06070.10, Jcr4S06073.10, Jcr4S06073.30, Jcr4S06076.30, Jcr4S06078.30, Jcr4S06081.40, Jcr4S06082.10,
Jcr4S06082.20, Jcr4S06088.20, Jcr4S06097.30, Jcr4S06097.50, Jcr4S06101.40, Jcr4S06103.10, Jcr4S06128.20, Jcr4S06130.20, Jcr4S06131.10, Jcr4S06137.10, Jcr4S06146.50, Jcr4S06147.10, Jcr4S06156.20, Jcr4S06161.20, Jcr4S06164.20, Jcr4S06166.40, Jcr4S06166.50, Jcr4S06175.30, Jcr4S06180.20, Jcr4S06181.20, Jcr4S06184.10, Jcr4S06185.40, Jcr4S06187.10, Jcr4S06194.10, Jcr4S06205.10,
Jcr4S06207.10, Jcr4S06208.30, Jcr4S06209.10, Jcr4S06214.20, Jcr4S06215.10, Jcr4S06221.20, Jcr4S06238.30, Jcr4S06240.10, Jcr4S06250.20, Jcr4S06251.10, Jcr4S06252.30, Jcr4S06256.40, Jcr4S06258.60, Jcr4S06264.40, Jcr4S06273.30, Jcr4S06278.10, Jcr4S06285.10, Jcr4S06291.20, Jcr4S06295.30, Jcr4S06297.20, Jcr4S06298.10, Jcr4S06304.40, Jcr4S06306.70, Jcr4S06308.60, Jcr4S06310.10,
Jcr4S06311.20, Jcr4S06315.20, Jcr4S06315.40, Jcr4S06315.50, Jcr4S06321.30, Jcr4S06321.40, Jcr4S06321.50, Jcr4S06323.40, Jcr4S06328.10, Jcr4S06329.10, Jcr4S06334.10, Jcr4S06347.10, Jcr4S06348.30, Jcr4S06348.50, Jcr4S06350.20, Jcr4S06351.40, Jcr4S06366.10, Jcr4S06366.30, Jcr4S06374.20, Jcr4S06378.50, Jcr4S06379.20, Jcr4S06385.10, Jcr4S06387.10, Jcr4S06392.10, Jcr4S06393.40,
Jcr4S06393.60, Jcr4S06403.10, Jcr4S06404.10, Jcr4S06413.10, Jcr4S06415.30, Jcr4S06417.10, Jcr4S06434.20, Jcr4S06435.20, Jcr4S06436.20, Jcr4S06437.30, Jcr4S06440.10, Jcr4S06447.10, Jcr4S06452.60, Jcr4S06457.30, Jcr4S06462.20, Jcr4S06471.10, Jcr4S06475.10, Jcr4S06475.20, Jcr4S06478.10, Jcr4S06478.20, Jcr4S06482.60, Jcr4S06485.10, Jcr4S06491.20, Jcr4S06491.40, Jcr4S06497.10,
Jcr4S06518.30, Jcr4S06524.20, Jcr4S06527.10, Jcr4S06534.10, Jcr4S06538.10, Jcr4S06545.20, Jcr4S06552.20, Jcr4S06554.20, Jcr4S06566.30, Jcr4S06574.10, Jcr4S06577.10, Jcr4S06589.10, Jcr4S06592.40, Jcr4S06593.10, Jcr4S06598.10, Jcr4S06601.10, Jcr4S06616.20, Jcr4S06623.30, Jcr4S06626.10, Jcr4S06631.10, Jcr4S06632.40, Jcr4S06633.10, Jcr4S06639.20, Jcr4S06639.30, Jcr4S06653.20,
Jcr4S06658.30, Jcr4S06663.10, Jcr4S06672.10, Jcr4S06676.10, Jcr4S06679.10, Jcr4S06694.10, Jcr4S06695.30, Jcr4S06699.10, Jcr4S06717.20, Jcr4S06718.40, Jcr4S06719.20, Jcr4S06721.10, Jcr4S06725.30, Jcr4S06729.30, Jcr4S06736.10, Jcr4S06742.10, Jcr4S06751.30, Jcr4S06761.50, Jcr4S06763.10, Jcr4S06770.20, Jcr4S06774.10, Jcr4S06784.30, Jcr4S06784.40, Jcr4S06784.50, Jcr4S06785.60,
Jcr4S06788.40, Jcr4S06794.10, Jcr4S06798.10, Jcr4S06803.10, Jcr4S06803.20, Jcr4S06804.10, Jcr4S06822.10, Jcr4S06831.10, Jcr4S06839.10, Jcr4S06841.30, Jcr4S06845.30, Jcr4S06852.20, Jcr4S06869.30, Jcr4S06872.10, Jcr4S06874.10, Jcr4S06884.30, Jcr4S06885.10, Jcr4S06889.30, Jcr4S06898.60, Jcr4S06898.80, Jcr4S06903.10, Jcr4S06914.10, Jcr4S06921.10, Jcr4S06921.20, Jcr4S06922.10,
Jcr4S06922.40, Jcr4S06926.10, Jcr4S06953.10, Jcr4S06959.30, Jcr4S06963.30, Jcr4S06965.10, Jcr4S06972.20, Jcr4S06972.30, Jcr4S06975.40, Jcr4S06975.50, Jcr4S06979.10, Jcr4S06979.30, Jcr4S06987.20, Jcr4S06987.30, Jcr4S06993.20, Jcr4S06995.10, Jcr4S06996.30, Jcr4S07006.20, Jcr4S07011.30, Jcr4S07015.30, Jcr4S07022.10, Jcr4S07024.10, Jcr4S07025.10, Jcr4S07031.10, Jcr4S07032.30,
Jcr4S07038.10, Jcr4S07038.20, Jcr4S07052.10, Jcr4S07054.20, Jcr4S07060.30, Jcr4S07073.10, Jcr4S07079.20, Jcr4S07083.10, Jcr4S07091.10, Jcr4S07105.20, Jcr4S07105.30, Jcr4S07116.20, Jcr4S07122.20, Jcr4S07124.20, Jcr4S07126.10, Jcr4S07134.10, Jcr4S07145.10, Jcr4S07147.10, Jcr4S07147.20, Jcr4S07151.40, Jcr4S07152.20, Jcr4S07154.30, Jcr4S07155.40, Jcr4S07158.20, Jcr4S07166.30,
Jcr4S07170.30, Jcr4S07174.10, Jcr4S07174.30, Jcr4S07189.10, Jcr4S07191.10, Jcr4S07191.20, Jcr4S07191.30, Jcr4S07191.40, Jcr4S07192.10, Jcr4S07194.20, Jcr4S07200.10, Jcr4S07201.10, Jcr4S07204.30, Jcr4S07212.20, Jcr4S07212.30, Jcr4S07213.10, Jcr4S07213.40, Jcr4S07215.60, Jcr4S07218.10, Jcr4S07221.30, Jcr4S07226.20, Jcr4S07239.40, Jcr4S07241.20, Jcr4S07242.60, Jcr4S07263.20,
Jcr4S07263.30, Jcr4S07264.20, Jcr4S07265.20, Jcr4S07267.40, Jcr4S07267.70, Jcr4S07271.20, Jcr4S07276.30, Jcr4S07277.20, Jcr4S07278.50, Jcr4S07282.10, Jcr4S07282.30, Jcr4S07282.50, Jcr4S07295.40, Jcr4S07297.30, Jcr4S07298.20, Jcr4S07305.10, Jcr4S07308.30, Jcr4S07322.20, Jcr4S07330.30, Jcr4S07331.50, Jcr4S07331.60, Jcr4S07339.20, Jcr4S07351.30, Jcr4S07358.40, Jcr4S07360.10,
Jcr4S07369.20, Jcr4S07375.20, Jcr4S07377.10, Jcr4S07402.10, Jcr4S07407.10, Jcr4S07412.20, Jcr4S07413.10, Jcr4S07419.20, Jcr4S07425.20, Jcr4S07442.20, Jcr4S07459.20, Jcr4S07478.20, Jcr4S07479.20, Jcr4S07480.20, Jcr4S07494.60, Jcr4S07500.10, Jcr4S07504.10, Jcr4S07515.10, Jcr4S07515.20, Jcr4S07516.10, Jcr4S07518.20, Jcr4S07524.20, Jcr4S07530.10, Jcr4S07530.20, Jcr4S07545.10,
Jcr4S07561.20, Jcr4S07569.20, Jcr4S07572.20, Jcr4S07574.20, Jcr4S07598.20, Jcr4S07618.10, Jcr4S07621.10, Jcr4S07625.20, Jcr4S07630.10, Jcr4S07630.20, Jcr4S07634.20, Jcr4S07636.20, Jcr4S07640.10, Jcr4S07644.10, Jcr4S07645.10, Jcr4S07657.20, Jcr4S07681.10, Jcr4S07682.10, Jcr4S07682.50, Jcr4S07690.20, Jcr4S07691.20, Jcr4S07698.10, Jcr4S07701.30, Jcr4S07702.20, Jcr4S07707.30,
Jcr4S07709.20, Jcr4S07711.10, Jcr4S07719.20, Jcr4S07720.20, Jcr4S07726.60, Jcr4S07726.70, Jcr4S07733.10, Jcr4S07733.30, Jcr4S07751.10, Jcr4S07756.10, Jcr4S07756.20, Jcr4S07761.20, Jcr4S07765.10, Jcr4S07767.10, Jcr4S07782.20, Jcr4S07787.10, Jcr4S07793.10, Jcr4S07803.10, Jcr4S07821.10, Jcr4S07823.20, Jcr4S07828.30, Jcr4S07828.50, Jcr4S07857.10, Jcr4S07874.10, Jcr4S07874.20,
Jcr4S07877.10, Jcr4S07883.10, Jcr4S07883.20, Jcr4S07885.10, Jcr4S07908.10, Jcr4S07919.10, Jcr4S07920.10, Jcr4S07922.30, Jcr4S07928.10, Jcr4S07942.10, Jcr4S07942.20, Jcr4S07955.20, Jcr4S07966.10, Jcr4S07966.20, Jcr4S07967.10, Jcr4S07974.30, Jcr4S07975.30, Jcr4S07979.10, Jcr4S07981.20, Jcr4S07981.40, Jcr4S07985.30, Jcr4S07986.20, Jcr4S07989.20, Jcr4S07994.20, Jcr4S07998.10,
Jcr4S07999.10, Jcr4S07999.40, Jcr4S08000.10, Jcr4S08005.20, Jcr4S08012.20, Jcr4S08013.20, Jcr4S08015.10, Jcr4S08020.20, Jcr4S08021.10, Jcr4S08026.20, Jcr4S08027.30, Jcr4S08028.20, Jcr4S08028.30, Jcr4S08030.20, Jcr4S08031.30, Jcr4S08031.50, Jcr4S08032.10, Jcr4S08037.20, Jcr4S08038.10, Jcr4S08038.30, Jcr4S08043.10, Jcr4S08052.20, Jcr4S08052.30, Jcr4S08052.40, Jcr4S08059.10,
Jcr4S08060.10, Jcr4S08062.40, Jcr4S08082.20, Jcr4S08087.10, Jcr4S08087.20, Jcr4S08093.10, Jcr4S08097.20, Jcr4S08099.10, Jcr4S08101.20, Jcr4S08102.10, Jcr4S08108.20, Jcr4S08109.10, Jcr4S08110.20, Jcr4S08126.50, Jcr4S08128.10, Jcr4S08137.20, Jcr4S08148.30, Jcr4S08159.10, Jcr4S08165.20, Jcr4S08167.20, Jcr4S08171.40, Jcr4S08174.20, Jcr4S08175.20, Jcr4S08175.30, Jcr4S08193.10,
Jcr4S08193.20, Jcr4S08193.30, Jcr4S08198.10, Jcr4S08199.20, Jcr4S08201.20, Jcr4S08203.20, Jcr4S08203.40, Jcr4S08207.20, Jcr4S08207.30, Jcr4S08218.20, Jcr4S08218.30, Jcr4S08220.20, Jcr4S08221.10, Jcr4S08221.20, Jcr4S08230.20, Jcr4S08234.10, Jcr4S08238.10, Jcr4S08249.10, Jcr4S08249.20, Jcr4S08250.10, Jcr4S08252.10, Jcr4S08252.30, Jcr4S08258.10, Jcr4S08258.20, Jcr4S08259.10,
Jcr4S08262.10, Jcr4S08267.10, Jcr4S08267.20, Jcr4S08267.40, Jcr4S08270.10, Jcr4S08271.20, Jcr4S08273.20, Jcr4S08273.30, Jcr4S08281.10, Jcr4S08283.20, Jcr4S08284.10, Jcr4S08284.40, Jcr4S08306.10, Jcr4S08306.20, Jcr4S08307.10, Jcr4S08310.10, Jcr4S08314.30, Jcr4S08315.30, Jcr4S08322.20, Jcr4S08329.20, Jcr4S08329.70, Jcr4S08331.20, Jcr4S08331.30, Jcr4S08338.40, Jcr4S08340.30,
Jcr4S08343.30, Jcr4S08346.10, Jcr4S08352.20, Jcr4S08352.30, Jcr4S08355.40, Jcr4S08357.20, Jcr4S08357.30, Jcr4S08357.60, Jcr4S08365.20, Jcr4S08365.30, Jcr4S08370.10, Jcr4S08370.20, Jcr4S08373.10, Jcr4S08374.60, Jcr4S08379.10, Jcr4S08384.10, Jcr4S08386.10, Jcr4S08399.10, Jcr4S08406.10, Jcr4S08408.10, Jcr4S08409.10, Jcr4S08416.20, Jcr4S08420.20, Jcr4S08422.20, Jcr4S08445.10,
Jcr4S08467.10, Jcr4S08473.40, Jcr4S08473.50, Jcr4S08483.10, Jcr4S08496.20, Jcr4S08504.10, Jcr4S08523.10, Jcr4S08541.20, Jcr4S08544.10, Jcr4S08546.10, Jcr4S08546.20, Jcr4S08550.10, Jcr4S08550.20, Jcr4S08551.10, Jcr4S08552.30, Jcr4S08554.30, Jcr4S08558.10, Jcr4S08563.10, Jcr4S08567.10, Jcr4S08578.20, Jcr4S08589.10, Jcr4S08598.10, Jcr4S08602.30, Jcr4S08604.30, Jcr4S08625.10,
Jcr4S08626.10, Jcr4S08629.20, Jcr4S08630.10, Jcr4S08631.20, Jcr4S08634.10, Jcr4S08644.10, Jcr4S08655.20, Jcr4S08673.10, Jcr4S08690.10, Jcr4S08691.10, Jcr4S08692.20, Jcr4S08699.20, Jcr4S08703.10, Jcr4S08711.20, Jcr4S08723.10, Jcr4S08728.10, Jcr4S08728.20, Jcr4S08753.10, Jcr4S08781.10, Jcr4S08790.10, Jcr4S08796.10, Jcr4S08799.20, Jcr4S08819.10, Jcr4S08835.10, Jcr4S08836.10,
Jcr4S08847.10, Jcr4S08870.20, Jcr4S08875.10, Jcr4S08880.10, Jcr4S08907.10, Jcr4S08930.10, Jcr4S08954.10, Jcr4S08955.10, Jcr4S08968.20, Jcr4S08969.20, Jcr4S08978.10, Jcr4S08984.10, Jcr4S08997.30, Jcr4S09032.20, Jcr4S09035.10, Jcr4S09054.10, Jcr4S09058.10, Jcr4S09059.10, Jcr4S09086.20, Jcr4S09099.10, Jcr4S09103.20, Jcr4S09110.10, Jcr4S09110.20, Jcr4S09111.20, Jcr4S09129.10,
Jcr4S09137.10, Jcr4S09145.20, Jcr4S09150.10, Jcr4S09150.20, Jcr4S09158.30, Jcr4S09168.10, Jcr4S09168.30, Jcr4S09175.20, Jcr4S09181.10, Jcr4S09182.10, Jcr4S09191.10, Jcr4S09196.10, Jcr4S09196.20, Jcr4S09209.30, Jcr4S09209.40, Jcr4S09210.30, Jcr4S09210.50, Jcr4S09212.10, Jcr4S09225.20, Jcr4S09247.30, Jcr4S09259.10, Jcr4S09262.30, Jcr4S09267.10, Jcr4S09267.20, Jcr4S09279.30,
Jcr4S09282.20, Jcr4S09290.10, Jcr4S09294.30, Jcr4S09296.10, Jcr4S09303.10, Jcr4S09313.10, Jcr4S09315.30, Jcr4S09326.20, Jcr4S09326.30, Jcr4S09327.20, Jcr4S09340.10, Jcr4S09342.20, Jcr4S09348.10, Jcr4S09348.20, Jcr4S09348.50, Jcr4S09352.40, Jcr4S09352.50, Jcr4S09352.60, Jcr4S09363.20, Jcr4S09366.10, Jcr4S09373.30, Jcr4S09376.30, Jcr4S09377.20, Jcr4S09388.10, Jcr4S09390.20,
Jcr4S09390.30, Jcr4S09392.10, Jcr4S09393.40, Jcr4S09396.10, Jcr4S09397.10, Jcr4S09397.40, Jcr4S09399.20, Jcr4S09407.20, Jcr4S09408.20, Jcr4S09408.40, Jcr4S09408.60, Jcr4S09409.20, Jcr4S09414.10, Jcr4S09420.10, Jcr4S09423.10, Jcr4S09442.40, Jcr4S09442.50, Jcr4S09442.60, Jcr4S09456.10, Jcr4S09457.20, Jcr4S09458.40, Jcr4S09460.10, Jcr4S09464.10, Jcr4S09472.10, Jcr4S09473.20,
Jcr4S09474.20, Jcr4S09486.20, Jcr4S09495.10, Jcr4S09496.40, Jcr4S09496.50, Jcr4S09510.10, Jcr4S09514.30, Jcr4S09535.10, Jcr4S09539.30, Jcr4S09551.10, Jcr4S09558.20, Jcr4S09599.20, Jcr4S09601.10, Jcr4S09606.20, Jcr4S09616.10, Jcr4S09622.20, Jcr4S09622.50, Jcr4S09630.30, Jcr4S09631.20, Jcr4S09632.20, Jcr4S09637.20, Jcr4S09650.30, Jcr4S09652.20, Jcr4S09655.50, Jcr4S09658.10,
Jcr4S09658.30, Jcr4S09659.30, Jcr4S09668.40, Jcr4S09672.10, Jcr4S09678.20, Jcr4S09686.50, Jcr4S09689.30, Jcr4S09705.20, Jcr4S09705.30, Jcr4S09705.40, Jcr4S09709.30, Jcr4S09713.20, Jcr4S09717.20, Jcr4S09717.30, Jcr4S09721.20, Jcr4S09721.40, Jcr4S09727.10, Jcr4S09728.50, Jcr4S09733.10, Jcr4S09734.20, Jcr4S09737.20, Jcr4S09742.30, Jcr4S09743.20, Jcr4S09752.10, Jcr4S09755.10,
Jcr4S09756.60, Jcr4S09759.10, Jcr4S09765.20, Jcr4S09766.20, Jcr4S09770.10, Jcr4S09770.30, Jcr4S09774.10, Jcr4S09774.30, Jcr4S09791.40, Jcr4S09792.10, Jcr4S09797.20, Jcr4S09802.20, Jcr4S09806.20, Jcr4S09806.30, Jcr4S09806.40, Jcr4S09807.10, Jcr4S09821.20, Jcr4S09826.10, Jcr4S09831.20, Jcr4S09831.30, Jcr4S09833.10, Jcr4S09839.20, Jcr4S09840.10, Jcr4S09843.20, Jcr4S09847.10,
Jcr4S09848.10, Jcr4S09855.10, Jcr4S09856.10, Jcr4S09857.50, Jcr4S09864.40, Jcr4S09872.20, Jcr4S09873.20, Jcr4S09873.30, Jcr4S09873.50, Jcr4S09874.20, Jcr4S09876.10, Jcr4S09882.10, Jcr4S09894.10, Jcr4S09905.20, Jcr4S09905.30, Jcr4S09911.10, Jcr4S09917.10, Jcr4S09922.30, Jcr4S09929.10, Jcr4S09954.10, Jcr4S09960.20, Jcr4S09979.10, Jcr4S09992.20, Jcr4S09997.10, Jcr4S10002.10,
Jcr4S10011.10, Jcr4S10025.10, Jcr4S10025.20, Jcr4S10038.10, Jcr4S10075.10, Jcr4S10077.10, Jcr4S10091.10, Jcr4S10100.20, Jcr4S10104.10, Jcr4S10114.10, Jcr4S10119.10, Jcr4S10132.30, Jcr4S10139.10, Jcr4S10139.20, Jcr4S10156.10, Jcr4S10164.10, Jcr4S10170.10, Jcr4S10173.20, Jcr4S10192.10, Jcr4S10193.20, Jcr4S10193.30, Jcr4S10200.20, Jcr4S10204.10, Jcr4S10209.10, Jcr4S10244.10,
Jcr4S10246.10, Jcr4S10257.10, Jcr4S10263.10, Jcr4S10278.10, Jcr4S10290.20, Jcr4S10314.20, Jcr4S10317.30, Jcr4S10334.20, Jcr4S10340.10, Jcr4S10341.10, Jcr4S10361.10, Jcr4S10377.30, Jcr4S10428.10, Jcr4S10428.20, Jcr4S10441.10, Jcr4S10442.10, Jcr4S10445.10, Jcr4S10446.10, Jcr4S10472.10, Jcr4S10488.10, Jcr4S10491.10, Jcr4S10498.10, Jcr4S10507.10, Jcr4S10509.10, Jcr4S10516.10,
Jcr4S10519.40, Jcr4S10519.50, Jcr4S10529.10, Jcr4S10529.40, Jcr4S10537.10, Jcr4S10546.10, Jcr4S10549.10, Jcr4S10571.10, Jcr4S10572.20, Jcr4S10586.20, Jcr4S10598.20, Jcr4S10609.10, Jcr4S10615.10, Jcr4S10637.10, Jcr4S10638.20, Jcr4S10641.10, Jcr4S10651.10, Jcr4S10660.10, Jcr4S10674.20, Jcr4S10674.40, Jcr4S10678.10, Jcr4S10684.10, Jcr4S10703.10, Jcr4S10716.20, Jcr4S10719.10,
Jcr4S10723.10, Jcr4S10738.10, Jcr4S10741.10, Jcr4S10762.10, Jcr4S10762.40, Jcr4S10764.30, Jcr4S10773.10, Jcr4S10776.10, Jcr4S10782.20, Jcr4S10783.10, Jcr4S10793.30, Jcr4S10794.20, Jcr4S10796.30, Jcr4S10803.10, Jcr4S10803.20, Jcr4S10806.50, Jcr4S10807.20, Jcr4S10812.20, Jcr4S10818.10, Jcr4S10823.20, Jcr4S10829.10, Jcr4S10848.20, Jcr4S10859.10, Jcr4S10865.10, Jcr4S10886.20,
Jcr4S10916.10, Jcr4S10919.10, Jcr4S10926.20, Jcr4S10926.30, Jcr4S10927.30, Jcr4S10928.60, Jcr4S10929.10, Jcr4S10955.10, Jcr4S10963.60, Jcr4S10963.70, Jcr4S10971.20, Jcr4S10971.40, Jcr4S10981.30, Jcr4S10984.10, Jcr4S10987.20, Jcr4S10989.10, Jcr4S10995.20, Jcr4S10998.10, Jcr4S11001.10, Jcr4S11010.20, Jcr4S11014.30, Jcr4S11023.10, Jcr4S11034.10, Jcr4S11038.30, Jcr4S11042.30,
Jcr4S11046.20, Jcr4S11046.30, Jcr4S11048.20, Jcr4S11050.30, Jcr4S11055.60, Jcr4S11059.20, Jcr4S11065.10, Jcr4S11071.20, Jcr4S11077.40, Jcr4S11081.10, Jcr4S11084.30, Jcr4S11085.10, Jcr4S11088.10, Jcr4S11091.40, Jcr4S11093.10, Jcr4S11093.20, Jcr4S11093.40, Jcr4S11094.40, Jcr4S11097.10, Jcr4S11103.20, Jcr4S11109.10, Jcr4S11112.10, Jcr4S11114.10, Jcr4S11117.10, Jcr4S11120.20,
Jcr4S11126.10, Jcr4S11130.10, Jcr4S11133.20, Jcr4S11136.20, Jcr4S11140.20, Jcr4S11147.20, Jcr4S11149.20, Jcr4S11161.20, Jcr4S11167.20, Jcr4S11172.10, Jcr4S11184.30, Jcr4S11186.10, Jcr4S11190.30, Jcr4S11196.20, Jcr4S11198.20, Jcr4S11201.20, Jcr4S11203.20, Jcr4S11204.10, Jcr4S11205.30, Jcr4S11205.40, Jcr4S11216.10, Jcr4S11218.10, Jcr4S11225.10, Jcr4S11225.20, Jcr4S11233.20,
Jcr4S11255.10, Jcr4S11265.30, Jcr4S11265.40, Jcr4S11280.10, Jcr4S11311.10, Jcr4S11314.20, Jcr4S11333.10, Jcr4S11347.20, Jcr4S11354.20, Jcr4S11354.30, Jcr4S11361.20, Jcr4S11363.20, Jcr4S11366.10, Jcr4S11401.20, Jcr4S11405.20, Jcr4S11405.30, Jcr4S11405.40, Jcr4S11410.30, Jcr4S11410.40, Jcr4S11433.20, Jcr4S11436.30, Jcr4S11438.50, Jcr4S11438.60, Jcr4S11439.20, Jcr4S11440.10,
Jcr4S11445.10, Jcr4S11447.30, Jcr4S11449.10, Jcr4S11452.30, Jcr4S11456.10, Jcr4S11457.10, Jcr4S11458.10, Jcr4S11461.10, Jcr4S11461.20, Jcr4S11461.30, Jcr4S11469.20, Jcr4S11478.10, Jcr4S11491.20, Jcr4S11495.20, Jcr4S11507.30, Jcr4S11509.30, Jcr4S11516.30, Jcr4S11518.20, Jcr4S11528.20, Jcr4S11531.10, Jcr4S11533.10, Jcr4S11533.40, Jcr4S11545.30, Jcr4S11546.20, Jcr4S11551.40,
Jcr4S11563.10, Jcr4S11570.10, Jcr4S11573.20, Jcr4S11577.20, Jcr4S11580.20, Jcr4S11580.30, Jcr4S11583.20, Jcr4S11589.10, Jcr4S11591.30, Jcr4S11591.40, Jcr4S11591.50, Jcr4S11595.10, Jcr4S11602.30, Jcr4S11606.40, Jcr4S11609.10, Jcr4S11610.20, Jcr4S11620.10, Jcr4S11621.30, Jcr4S11622.10, Jcr4S11630.10, Jcr4S11633.10, Jcr4S11634.20, Jcr4S11635.10, Jcr4S11643.10, Jcr4S11647.10,
Jcr4S11671.10, Jcr4S11673.20, Jcr4S11675.10, Jcr4S11684.10, Jcr4S11685.10, Jcr4S11719.20, Jcr4S11719.30, Jcr4S11738.20, Jcr4S11745.30, Jcr4S11748.10, Jcr4S11790.10, Jcr4S11792.20, Jcr4S11804.10, Jcr4S11824.20, Jcr4S11831.10, Jcr4S11835.10, Jcr4S11838.10, Jcr4S11844.20, Jcr4S11847.30, Jcr4S11857.10, Jcr4S11872.10, Jcr4S11886.30, Jcr4S11917.20, Jcr4S11929.20, Jcr4S11932.10,
Jcr4S11943.10, Jcr4S11950.10, Jcr4S11951.20, Jcr4S11953.10, Jcr4S11965.20, Jcr4S11977.10, Jcr4S11982.30, Jcr4S11986.10, Jcr4S12014.10, Jcr4S12029.10, Jcr4S12040.10, Jcr4S12057.20, Jcr4S12110.10, Jcr4S12125.10, Jcr4S12125.30, Jcr4S12134.20, Jcr4S12166.10, Jcr4S12182.10, Jcr4S12197.10, Jcr4S12198.10, Jcr4S12199.10, Jcr4S12208.30, Jcr4S12236.10, Jcr4S12247.30, Jcr4S12254.20
